Organism: Chenopodium quinoa
Source: MapMan bin assignment (PLAZA 5.0)

Genes assigned to this bin (10):
LOC110700808 AUR62008618 LOC110713135 AUR62032841 LOC110697521 AUR62021629 LOC110726407 LOC110739261 LOC110706374 LOC110707458

MapMan bin: Cell wall organisation > hemicellulose > xyloglucan > biosynthesis > 1,6-alpha-xylosyltransferase (XXT)
Identifier: 21.2.1.1.2
Parent bin: Cell wall organisation > hemicellulose > xyloglucan > biosynthesis
